# Coenzyme metabolism > chlorophyll metabolism > chlorophyll biosynthesis > chlorophyll synthase (CHLG)

Organism: Sorghum bicolor
Source: MapMan bin assignment (PLAZA 5.0)

Genes assigned to this bin (1):
- LOC8061338 (chlorophyll synthase, chloroplastic)

Identifier: 7.13.1.5
Parent bin: Coenzyme metabolism > chlorophyll metabolism > chlorophyll biosynthesis
